Chromatin organisation > DNA methylation > ROS1-mediated DNA demethylation > ROS1-recruitment complex > transposon-derived factor HDP2
Glycine max, MapMan bin assignment (PLAZA 5.0)

Identifier: 12.5.3.2.5
Parent bin: Chromatin organisation > DNA methylation > ROS1-mediated DNA demethylation > ROS1-recruitment complex

Genes assigned to this bin (3):
- LOC100793052 (trihelix transcription factor ASR3)
- LOC100775406 (uncharacterized LOC100775406)
- LOC100798030 (uncharacterized LOC100798030)
